Organism: Phytoactinopolyspora halophila. Proteins placed by automatic annotation (unreviewed entries).

Member: enoyl-[acyl-carrier-protein] reductase (NADH) (EC 1.3.1.9). Genes: DPM12_14715 (A0A329QIZ8)
  a 2,3-saturated acyl-[ACP] + NAD(+) = a (2E)-enoyl-[ACP] + NADH + H(+) [RHEA:10240]

Pathway: mycolic acid biosynthesis (lipid metabolism) in Phytoactinopolyspora halophila.
